Phospholipid metabolism in Marinobacter excellens LAMA 842

Class: Lipid metabolism. Proteins placed by automatic annotation (unreviewed entries).

Member: acyl phosphate:glycerol-3-phosphate acyltransferase (EC 2.3.1.275). Genes: plsY (J122_3780, A0A137S2J8)
  an acyl phosphate + sn-glycerol 3-phosphate = a 1-acyl-sn-glycero-3-phosphate + phosphate [RHEA:34075]
Member: phosphate acyltransferase (EC 2.3.1.274). Genes: plsX (J122_1855, A0A137SD42)
  a fatty acyl-[ACP] + phosphate = an acyl phosphate + holo-[ACP] [RHEA:42292]
